L-leucine biosynthesis in Alkalilimnicola ehrlichii

Class: Amino-acid biosynthesis. Proteins placed by automatic annotation (unreviewed entries).

Sub-pathway: L-leucine from 3-methyl-2-oxobutanoate
Step 1 of 4: 2-isopropylmalate synthase (EC 2.3.3.13). Genes: leuA (CAL65_16590, A0A3E0WNN2), leuA (CAL65_06450, A0A3E0X1F8)
  3-methyl-2-oxobutanoate + acetyl-CoA + H2O = (2S)-2-isopropylmalate + CoA + H(+) [RHEA:21524]
Step 2 of 4: 3-isopropylmalate dehydratase (EC 4.2.1.33). Genes: leuC (CAL65_02805, A0A3E0X0A8), leuD (CAL65_02800, A0A3E0X200)
  (2R,3S)-3-isopropylmalate = (2S)-2-isopropylmalate [RHEA:32287]
Step 3 of 4: 3-isopropylmalate dehydrogenase (EC 1.1.1.85). Genes: leuB (CAL65_02795, A0A3E0X0P4)
  (2R,3S)-3-isopropylmalate + NAD(+) = 4-methyl-2-oxopentanoate + CO2 + NADH [RHEA:32271]
Step 4 of 4: branched-chain-amino-acid transaminase (EC 2.6.1.42). Genes: ilvE (CAL65_09305, A0A3E0WWX4)
  L-leucine + 2-oxoglutarate = 4-methyl-2-oxopentanoate + L-glutamate [RHEA:18321]
  L-valine + 2-oxoglutarate = 3-methyl-2-oxobutanoate + L-glutamate [RHEA:24813]
  L-isoleucine + 2-oxoglutarate = (S)-3-methyl-2-oxopentanoate + L-glutamate [RHEA:24801]
